# Non-small cell lung cancer - Lemur catta (Ring-tailed lemur)
KEGG pathway lcat05223
Organism: Lemur catta (Ring-tailed lemur) (Eukaryotes > Animals > Mammals > Primates)
Projected from a reference pathway through KEGG orthologs, so not all of it need apply to this organism.
Class: Human Diseases > Cancer: specific types

Interactions and regulation (reference wiring, genes placed by orthology)
- Key: -> activation, -| inhibition, => induced expression, =| repressed expression, --- binding, -+- dissociation, ..> indirect effect, -/- lost interaction, ... state change.
- Retinoate/9-cis-Retinoic acid -/- the complex of RARB + RXRA/RXRB/RXRG
- the complex of RASSF1 + RASSF5 -/- STK4
- 123645633 [CDKN2A] -/- the complex of CDK4/CDK6 + CCND1
- the complex of CDK4/CDK6 + CCND1 phosphorylates RB1
- KRAS -> RASSF1; PIK3CB group (PIK3CB, PIK3CA, PIK3CD, PIK3R2, PIK3R1, 123634187 [PIK3R1_2_3]); BRAF/RAF1/ARAF
- RASSF1 --- RASSF5
- RASSF1 -/- CCND1
- PIK3CB group -> Phosphatidylinositol-3,4,5-trisphosphate
- Phosphatidylinositol-3,4,5-trisphosphate -> AKT2/AKT3/AKT1; PDPK1
- PDPK1 -> AKT2/AKT3/AKT1 (phosphorylation)
- AKT2/AKT3/AKT1 -| BAD; CASP9; FOXO3 (phosphorylation)
- BRAF/RAF1/ARAF -> MAP2K1/MAP2K2 (phosphorylation)
- MAP2K1/MAP2K2 -> MAPK1/MAPK3 (phosphorylation)
- MAPK1/MAPK3 => CCND1
- E2F1/E2F2/E2F3 -+- RB1
- EGF -> EGFR; ERBB2
- ERBB2 -> GRB2; PIK3CB/PIK3CA/PIK3CD
- ERBB2 -> PLCG1/PLCG2 (phosphorylation)
- GRB2 -> SOS1/SOS2
- SOS1/SOS2 -> HRAS/KRAS/NRAS
- HRAS/KRAS/NRAS -> BRAF/RAF1/ARAF
- PLCG1/PLCG2 -> Calcium cation; Diacylglycerol
- Diacylglycerol -> PRKCA/PRKCB/PRKCG
- PRKCA/PRKCB/PRKCG -> BRAF/RAF1/ARAF
- Calcium cation -> PRKCA/PRKCB/PRKCG
- PIK3CB/PIK3CA/PIK3CD -> Phosphatidylinositol-3,4,5-trisphosphate
- EGFR -> GRB2; PIK3CB/PIK3CA/PIK3CD
- EGFR -> PLCG1/PLCG2 (phosphorylation)
- TGFA -> EGFR; ERBB2
- HGF -> MET
- MET -> GRB2; PIK3CB/PIK3CA/PIK3CD
- TP53 -/- CDKN1A; GADD45B/GADD45A/GADD45G; BAX; BAK1; DDB2; POLK
- EML4/ALK -> PIK3CB/PIK3CA/PIK3CD; JAK3
- EML4/ALK -> HRAS/KRAS/NRAS (indirect effect)
- JAK3 -> STAT3/STAT5B/123620959 [STAT5A] (phosphorylation)
- KIF5A group (KIF5A, KIF5B, KIF5C, RET) is linked to HRAS/KRAS/NRAS (relation type not given)

Genes
- PIK3CB (123629856): phosphatidylinositol 4,5-bisphosphate 3-kinase catalytic subunit beta isoform isoform X1 [K00922; EC 2.7.1.153]
- PIK3CA (123630278): phosphatidylinositol 4,5-bisphosphate 3-kinase catalytic subunit alpha isoform [K00922; EC 2.7.1.153]
- PIK3CD (123634506): phosphatidylinositol 4,5-bisphosphate 3-kinase catalytic subunit delta isoform [K00922; EC 2.7.1.153]
- PLCG1 (123622735): 1-phosphatidylinositol 4,5-bisphosphate phosphodiesterase gamma-1 isoform X1 [K01116; EC 3.1.4.11]
- FHIT (123639548): bis(5'-adenosyl)-triphosphatase [K01522; EC 3.6.1.29]
- CDK4 (123639589): cyclin-dependent kinase 4 [K02089; EC 2.7.11.22]
- CDK6 (123647595): cyclin-dependent kinase 6 isoform X1 [K02091; EC 2.7.11.22]
- BAD (123641429): bcl2-associated agonist of cell death isoform X1 [K02158]
- BAX (123623846): apoptosis regulator BAX isoform X1 [K02159]
- 123634187: phosphatidylinositol 3-kinase regulatory subunit gamma [K02649]
- PIK3R2 (123639706): phosphatidylinositol 3-kinase regulatory subunit beta [K02649]
- PIK3R1 (123648578): phosphatidylinositol 3-kinase regulatory subunit alpha isoform X1 [K02649]
- PRKCA (123621118): protein kinase C alpha type isoform X1 [K02677; EC 2.7.11.13]
- HRAS (123642937): GTPase HRas isoform X1 [K02833]
- SOS1 (123636823): son of sevenless homolog 1 isoform X1 [K03099]
- SOS2 (123649468): son of sevenless homolog 2 [K03099]
- POLK (123648554): DNA polymerase kappa isoform X1 [K03511; EC 2.7.7.7]
- EGF (123627755): pro-epidermal growth factor isoform X1 [K04357]
- EGFR (123647442): epidermal growth factor receptor isoform X1 [K04361; EC 2.7.10.1]
- GRB2 (123650792): growth factor receptor-bound protein 2 [K04364]
- BRAF (123647642): serine/threonine-protein kinase B-raf isoform X1 [K04365; EC 2.7.11.1]
- RAF1 (123638125): RAF proto-oncogene serine/threonine-protein kinase isoform X1 [K04366; EC 2.7.11.1]
- MAP2K1 (123631625): dual specificity mitogen-activated protein kinase kinase 1 [K04368; EC 2.7.12.2]
- MAP2K2 (123633879): dual specificity mitogen-activated protein kinase kinase 2 [K04369; EC 2.7.12.2]
- MAPK1 (123626228): mitogen-activated protein kinase 1 [K04371; EC 2.7.11.24]
- MAPK3 (123632778): mitogen-activated protein kinase 3 isoform X1 [K04371; EC 2.7.11.24]
- CASP9 (123635958): caspase-9 isoform X1 [K04399; EC 3.4.22.62]
- GADD45B (123633177): growth arrest and DNA damage-inducible protein GADD45 beta isoform X1 [K04402]
- GADD45A (123635537): growth arrest and DNA damage-inducible protein GADD45 alpha [K04402]
- GADD45G (123645865): growth arrest and DNA damage-inducible protein GADD45 gamma [K04402]
- STK4 (123622631): serine/threonine-protein kinase 4 isoform X1 [K04411]
- TP53 (123650900): cellular tumor antigen p53 [K04451]
- AKT2 (123624322): RAC-beta serine/threonine-protein kinase isoform X1 [K04456; EC 2.7.11.1]
- AKT3 (123627566): RAC-gamma serine/threonine-protein kinase isoform X1 [K04456; EC 2.7.11.1]
- AKT1 (123643797): RAC-alpha serine/threonine-protein kinase [K04456; EC 2.7.11.1]
- CCND1 (123642799): G1/S-specific cyclin-D1 isoform X1 [K04503]
- STAT3 (123620960): signal transducer and activator of transcription 3 isoform X1 [K04692]
- ERBB2 (123620839): receptor tyrosine-protein kinase erbB-2 isoform X1 [K05083; EC 2.7.10.1]
- MET (123646854): hepatocyte growth factor receptor isoform X1 [K05099; EC 2.7.10.1]
- ALK (123636762): ALK tyrosine kinase receptor [K05119; EC 2.7.10.1]
- RET (123649762): proto-oncogene tyrosine-protein kinase receptor Ret [K05126; EC 2.7.10.1]
- HGF (123647201): hepatocyte growth factor isoform X1 [K05460]
- PLCG2 (123625473): 1-phosphatidylinositol 4,5-bisphosphate phosphodiesterase gamma-2 [K05859; EC 3.1.4.11]
- PDPK1 (123631504): 3-phosphoinositide-dependent protein kinase 1 [K06276; EC 2.7.11.1]
- RB1 (123649357): retinoblastoma-associated protein isoform X1 [K06618]
- E2F3 (123638325): transcription factor E2F3 isoform X1 [K06620]
- 123645633: cyclin-dependent kinase inhibitor 2A [K06621]
- CDKN1A (123632883): cyclin-dependent kinase inhibitor 1 [K06625]
- KRAS (123639921): GTPase KRas [K07827]
- NRAS (123635081): GTPase NRas [K07828]
- RASSF5 (123627130): ras association domain-containing protein 5 isoform X1 [K08015]
- RXRA (123645800): retinoic acid receptor RXR-alpha isoform X1 [K08524]
- RXRB (123631819): retinoic acid receptor RXR-beta isoform X1 [K08525]
- RXRG (123634579): retinoic acid receptor RXR-gamma [K08526]
- RARB (123628247): retinoic acid receptor beta isoform X1 [K08528]
- TGFA (123637024): protransforming growth factor alpha isoform X1 [K08774]
- ARAF (123628637): serine/threonine-protein kinase A-Raf isoform X1 [K08845; EC 2.7.11.1]
- E2F2 (123634427): transcription factor E2F2 isoform X1 [K09389]
- FOXO3 (123633137): forkhead box protein O3 [K09408]
- RASSF1 (123623239): ras association domain-containing protein 1 isoform X1 [K09850]
- DDB2 (123642672): DNA damage-binding protein 2 isoform X1 [K10140]
- KIF5A (123639600): kinesin heavy chain isoform X1 [K10396; EC 5.6.1.3]
- KIF5B (123639891): kinesin-1 heavy chain [K10396; EC 5.6.1.3]
- KIF5C (123643313): kinesin heavy chain [K10396; EC 5.6.1.3]
- JAK3 (123639564): tyrosine-protein kinase JAK3 isoform X1 [K11218; EC 2.7.10.2]
- 123620959: signal transducer and activator of transcription 5A [K11223]
- STAT5B (123620957): signal transducer and activator of transcription 5B isoform X1 [K11224]
- BAK1 (123632819): bcl-2 homologous antagonist/killer [K14021]
- EML4 (123636839): echinoderm microtubule-associated protein-like 4 [K15420]
- E2F1 (123622430): transcription factor E2F1 isoform X1 [K17454]
- PRKCB (123632490): protein kinase C beta type isoform X1 [K19662; EC 2.7.11.13]
- PRKCG (123624654): LOW QUALITY PROTEIN: protein kinase C gamma type [K19663; EC 2.7.11.13]
